A KEGG organism pathway
Organism: Erwinia pyri (Prokaryotes > Bacteria > Enterobacteria > Erwinia)
Derived from the reference map by orthology, which does not show that the pathway is active here.

Genes
- gapA (Q3V30_11340): (GenBank) glyceraldehyde-3-phosphate dehydrogenase [K00134; EC 1.2.1.12]

The pathway described above: Pathogenic Escherichia coli infection - Erwinia pyri
KEGG pathway epi05130
Class: Human Diseases > Infectious disease: bacterial
